Pathway: Folate biosynthesis - Methylococcus geothermalis
KEGG pathway metu00790
Organism: Methylococcus geothermalis (Prokaryotes > Bacteria > other Gammaproteobacteria > Methylococcus)
Projected from a reference pathway through KEGG orthologs, so not all of it need apply to this organism.
Class: Metabolism > Metabolism of cofactors and vitamins

Tetrahydrofolate biosynthesis, GTP => THF (module M00126, complete in this genome)
1) GTP => Formamidopyrimidine nucleoside triphosphate. GTP + H2O <=> Formamidopyrimidine nucleoside triphosphate (R00428, EC 3.5.4.16). Catalysed by GTP cyclohydrolase IA: folE (GNH96_08170).
2) Formamidopyrimidine nucleoside triphosphate => 2,5-Diaminopyrimidine nucleoside triphosphate. Formamidopyrimidine nucleoside triphosphate + H2O <=> 2,5-Diaminopyrimidine nucleoside triphosphate + Formate (R05046, EC 3.5.4.16). Catalysed by GTP cyclohydrolase IA: folE.
3) 2,5-Diaminopyrimidine nucleoside triphosphate <=> 2,5-Diamino-6-(5'-triphosphoryl-3',4'-trihydroxy-2'-oxopentyl)-amino-4-oxopyrimidine (R05048, EC 3.5.4.16). Catalysed by GTP cyclohydrolase IA: folE.
4) 2,5-Diamino-6-(5'-triphosphoryl-3',4'-trihydroxy-2'-oxopentyl)-amino-4-oxopyrimidine => 7,8-Dihydroneopterin 3'-triphosphate. 7,8-Dihydroneopterin 3'-triphosphate + H2O <=> 2,5-Diamino-6-(5'-triphosphoryl-3',4'-trihydroxy-2'-oxopentyl)-amino-4-oxopyrimidine (R04639, EC 3.5.4.16). Catalysed by GTP cyclohydrolase IA: folE.
5) 7,8-Dihydroneopterin 3'-triphosphate => Dihydroneopterin phosphate. Reaction R04638. No gene is listed for this step.
6) Dihydroneopterin phosphate => 7,8-Dihydroneopterin. Reaction R04621. No gene is listed for this step.
  Alternative to steps 5-6: 7,8-Dihydroneopterin 3'-triphosphate => 7,8-Dihydroneopterin. 7,8-Dihydroneopterin 3'-triphosphate + 3 H2O <=> 7,8-Dihydroneopterin + 3 Orthophosphate (R04620, EC 3.1.3.1). Catalysed by alkaline phosphatase: GNH96_01160; alkaline phosphatase D: GNH96_03855.
7) 7,8-Dihydroneopterin => 6-(Hydroxymethyl)-7,8-dihydropterin. 7,8-Dihydroneopterin <=> Glycolaldehyde + 6-(Hydroxymethyl)-7,8-dihydropterin (R03504, EC 4.1.2.25). Catalysed by 7,8-dihydroneopterin aldolase/epimerase/oxygenase: folB (GNH96_03210).
8) 6-(Hydroxymethyl)-7,8-dihydropterin => 6-Hydroxymethyl-7,8-dihydropterin diphosphate. ATP + 6-(Hydroxymethyl)-7,8-dihydropterin <=> AMP + 6-Hydroxymethyl-7,8-dihydropterin diphosphate (R03503, EC 2.7.6.3). Catalysed by 2-amino-4-hydroxy-6-hydroxymethyldihydropteridine diphosphokinase: folK (GNH96_03215), folK (GNH96_14385).
9) From the product of step 7: 6-(Hydroxymethyl)-7,8-dihydropterin => Dihydropteroate. 6-(Hydroxymethyl)-7,8-dihydropterin + 4-Aminobenzoate <=> Dihydropteroate + H2O (R03066, EC 2.5.1.15). Catalysed by dihydropteroate synthase: folP (GNH96_14405).
10) From the product of step 8: 6-Hydroxymethyl-7,8-dihydropterin diphosphate => Dihydropteroate. 6-Hydroxymethyl-7,8-dihydropterin diphosphate + 4-Aminobenzoate <=> Diphosphate + Dihydropteroate (R03067, EC 2.5.1.15). Catalysed by dihydropteroate synthase: folP.
11) Dihydropteroate => Dihydrofolate. ATP + Dihydropteroate + L-Glutamate <=> ADP + Orthophosphate + Dihydrofolate (R02237, EC 6.3.2.12, 6.3.2.17). Catalysed by dihydrofolate synthase / folylpolyglutamate synthase: folC (GNH96_05465).
12) Dihydrofolate <=> Tetrahydrofolate. Tetrahydrofolate + NAD+ <=> Dihydrofolate + NADH + H+ (R00936, EC 1.5.1.3). Catalysed by dihydrofolate reductase: GNH96_04180. Alternatively: Tetrahydrofolate + NADP+ <=> Dihydrofolate + NADPH + H+ (R00939, EC 1.5.1.3). Catalysed by dihydrofolate reductase: GNH96_04180.

PreQ1 biosynthesis, GTP => 7-Aminomethyl-7-deazaguanine (module M00988, complete in this genome)
1) GTP => Formamidopyrimidine nucleoside triphosphate. Reaction R00428 (folE), as in step 1 of module M00126.
2) Formamidopyrimidine nucleoside triphosphate => 2,5-Diaminopyrimidine nucleoside triphosphate. Reaction R05046 (folE), as in step 2 of module M00126.
3) 2,5-Diaminopyrimidine nucleoside triphosphate => 2,5-Diamino-6-(5'-triphosphoryl-3',4'-trihydroxy-2'-oxopentyl)-amino-4-oxopyrimidine. Reaction R05048 (folE), as in step 3 of module M00126.
4) 2,5-Diamino-6-(5'-triphosphoryl-3',4'-trihydroxy-2'-oxopentyl)-amino-4-oxopyrimidine => 7,8-Dihydroneopterin 3'-triphosphate. Reaction R04639 (folE), as in step 4 of module M00126.
5) 7,8-Dihydroneopterin 3'-triphosphate => 6-Carboxy-5,6,7,8-tetrahydropterin. 7,8-Dihydroneopterin 3'-triphosphate + H2O <=> 6-Carboxy-5,6,7,8-tetrahydropterin + Acetaldehyde + Triphosphate (R09959, EC 4.1.2.50). Catalysed by 6-pyruvoyltetrahydropterin/6-carboxytetrahydropterin synthase: GNH96_15645.
6) 6-Carboxy-5,6,7,8-tetrahydropterin => 7-Carboxy-7-carbaguanine. 6-Carboxy-5,6,7,8-tetrahydropterin <=> 7-Carboxy-7-carbaguanine + Ammonia (R10002, EC 4.3.99.3). Catalysed by 7-carboxy-7-deazaguanine synthase: queE (GNH96_06295).
7) 7-Carboxy-7-carbaguanine => 7-Cyano-7-carbaguanine. 2 ATP + Ammonia + 7-Carboxy-7-carbaguanine <=> 2 AMP + 2 Diphosphate + 7-Cyano-7-carbaguanine (R09978, EC 6.3.4.20). Catalysed by 7-cyano-7-deazaguanine synthase: queC (GNH96_06300).
8) 7-Cyano-7-carbaguanine => 7-Aminomethyl-7-carbaguanine. 7-Aminomethyl-7-carbaguanine + 2 NADP+ <=> 7-Cyano-7-carbaguanine + 2 NADPH + 2 H+ (R07605, EC 1.7.1.13). Catalysed by 7-cyano-7-deazaguanine reductase: queF (GNH96_05710).

Molybdenum cofactor biosynthesis, GTP => molybdenum cofactor (module M00880, complete in this genome)
1) GTP => (8S)-3',8-Cyclo-7,8-dihydroguanosine 5'-triphosphate. GTP + S-Adenosyl-L-methionine + Reduced acceptor <=> (8S)-3',8-Cyclo-7,8-dihydroguanosine 5'-triphosphate + 5'-Deoxyadenosine + L-Methionine + Acceptor (R09394, EC 4.1.99.22). Catalysed by GTP 3',8-cyclase: moaA (GNH96_08245).
2) (8S)-3',8-Cyclo-7,8-dihydroguanosine 5'-triphosphate => Precursor Z. (8S)-3',8-Cyclo-7,8-dihydroguanosine 5'-triphosphate + H2O <=> Precursor Z + Diphosphate (R11372, EC 4.6.1.17). Catalysed by cyclic pyranopterin monophosphate synthase: moaC (GNH96_04175).
3) Precursor Z => Molybdopterin. Precursor Z + 2 Thiocarboxy-[sulfur-carrier protein] <=> Molybdopterin + 2 Sulfur-carrier protein (R09395, EC 2.8.1.12). Catalysed by molybdopterin synthase catalytic subunit: GNH96_02095.
4) Molybdopterin => Adenylated molybdopterin. ATP + Molybdopterin <=> Diphosphate + Adenylated molybdopterin (R09726, EC 2.7.7.75). Catalysed by molybdopterin adenylyltransferase: moaB (GNH96_06555).
5) Adenylated molybdopterin => Molybdoenzyme molybdenum cofactor. Adenylated molybdopterin + Molybdate <=> Molybdoenzyme molybdenum cofactor + AMP + H2O (R09735, EC 2.10.1.1). Catalysed by molybdopterin molybdotransferase: GNH96_07500.

Further reactions
  GTP => 2,5-Diamino-6-(5-phospho-D-ribosylamino)pyrimidin-4(3H)-one. GTP + 4 H2O <=> Formate + 2,5-Diamino-6-(5-phospho-D-ribosylamino)pyrimidin-4(3H)-one + 2 Orthophosphate (R00425, EC 3.5.4.25). Catalysed by GTP cyclohydrolase II: ribA (GNH96_05545); 3,4-dihydroxy 2-butanone 4-phosphate synthase / GTP cyclohydrolase II: ribB (GNH96_07395).
  7,8-Dihydroneopterin 3'-triphosphate => 6-Pyruvoyltetrahydropterin. 7,8-Dihydroneopterin 3'-triphosphate <=> 6-Pyruvoyltetrahydropterin + Triphosphate (R04286, EC 4.2.3.12). Catalysed by 6-pyruvoyltetrahydropterin/6-carboxytetrahydropterin synthase: GNH96_15645.
  7,8-Dihydroneopterin => 7,8-Dihydroxanthopterin. 7,8-Dihydroneopterin + Oxygen <=> 7,8-Dihydroxanthopterin + Formate + Glycolaldehyde (R11037, EC 1.13.11.81). Catalysed by 7,8-dihydroneopterin aldolase/epimerase/oxygenase: folB.
  7,8-Dihydroneopterin <=> 7,8-Dihydromonapterin (R11073, EC 5.1.99.8). Catalysed by 7,8-dihydroneopterin aldolase/epimerase/oxygenase: folB.
  Dihydrofolate <=> Folate. Dihydrofolate + NAD+ <=> Folate + NADH + H+ (R02235, EC 1.5.1.3). Catalysed by dihydrofolate reductase: GNH96_04180.
  Folate => Tetrahydrofolate. Tetrahydrofolate + 2 NAD+ <=> Folate + 2 NADH + 2 H+ (R00937, EC 1.5.1.3). Catalysed by dihydrofolate reductase: GNH96_04180.
  Tetrahydrofolate <=> THF-L-glutamate. ATP + Tetrahydrofolate + L-Glutamate <=> ADP + Orthophosphate + THF-L-glutamate (R00942, EC 6.3.2.17). Catalysed by dihydrofolate synthase / folylpolyglutamate synthase: folC.
  Folate => Tetrahydrofolate. Tetrahydrofolate + 2 NADP+ <=> Folate + 2 NADPH + 2 H+ (R00940, EC 1.5.1.3). Catalysed by dihydrofolate reductase: GNH96_04180.
  Dihydrofolate <=> Folate. Dihydrofolate + NADP+ <=> Folate + NADPH + H+ (R02236, EC 1.5.1.3). Catalysed by dihydrofolate reductase: GNH96_04180.
  4a-Hydroxytetrahydrobiopterin => Dihydrobiopterin. 4a-Hydroxytetrahydrobiopterin <=> Dihydrobiopterin + H2O (R04734, EC 4.2.1.96). Catalysed by 4a-hydroxytetrahydrobiopterin dehydratase: GNH96_00730.
  7,8-Dihydrobiopterin => Tetrahydrobiopterin. Tetrahydrobiopterin + NADP+ <=> 7,8-Dihydrobiopterin + NADPH + H+ (R11765, EC 1.5.1.3, 1.5.1.33). Catalysed by dihydrofolate reductase: GNH96_04180; pteridine reductase: GNH96_03220.
  Molybdoenzyme molybdenum cofactor => Guanylyl molybdenum cofactor. Molybdoenzyme molybdenum cofactor + GTP <=> Guanylyl molybdenum cofactor + Diphosphate (R11581, EC 2.7.7.77). Catalysed by molybdenum cofactor guanylyltransferase: mobA (GNH96_11790).
  Chorismate => 4-Amino-4-deoxychorismate. Chorismate + L-Glutamine <=> 4-Amino-4-deoxychorismate + L-Glutamate (R01716, EC 2.6.1.85). Catalysed by para-aminobenzoate synthetase component I: pabB (GNH96_03495).
  4-Amino-4-deoxychorismate => 4-Aminobenzoate. 4-Amino-4-deoxychorismate <=> 4-Aminobenzoate + Pyruvate (R05553, EC 4.1.3.38). Catalysed by 4-amino-4-deoxychorismate lyase: pabC (GNH96_07160).
  Biopterin => Tetrahydrobiopterin. Tetrahydrobiopterin + 2 NADP+ <=> Biopterin + 2 NADPH + 2 H+ (R01812, EC 1.5.1.33). Catalysed by pteridine reductase: GNH96_03220.
  5,6,7,8-Tetrahydromethanopterin => Tetrahydrosarcinapterin. ATP + 5,6,7,8-Tetrahydromethanopterin + L-Glutamate <=> ADP + Orthophosphate + Tetrahydrosarcinapterin (R09594, EC 6.3.2.33). Catalysed by tetrahydromethanopterin:alpha-L-glutamate ligase: GNH96_03525.
  5-Phospho-alpha-D-ribose 1-diphosphate + 4-Hydroxybenzoate => 4-(beta-D-Ribofuranosyl)phenol 5'-phosphate. 5-Phospho-alpha-D-ribose 1-diphosphate + 4-Hydroxybenzoate <=> 4-(beta-D-Ribofuranosyl)phenol 5'-phosphate + CO2 + Diphosphate (R11102, EC 2.4.2.54). Catalysed by beta-ribofuranosylaminobenzene 5'-phosphate synthase: GNH96_03540.
  Biopterin => 7,8-Dihydrobiopterin. 7,8-Dihydrobiopterin + NADP+ <=> Biopterin + NADPH + H+ (R12644, EC 1.5.1.33). Catalysed by pteridine reductase: GNH96_03220.
  THF-polyglutamate <=> THF-polyglutamate. ATP + THF-polyglutamate(n) + L-Glutamate <=> ADP + Orthophosphate + THF-polyglutamate(n+1) (R04241, EC 6.3.2.17). Catalysed by dihydrofolate synthase / folylpolyglutamate synthase: folC.

Compounds on the reference map, across all species
GTP; Tetrahydrofolate; 5-Phospho-alpha-D-ribose 1-diphosphate; 4-Hydroxybenzoate; Chorismate; Glycolaldehyde; Dihydrobiopterin; Tetrahydrobiopterin; Dihydrofolate; Folate; 4-Aminobenzoate; Sepiapterin; Dihydropteroate; 5,6,7,8-Tetrahydromethanopterin; 6-(Hydroxymethyl)-7,8-dihydropterin; 2,5-Diamino-6-(5-phospho-D-ribosylamino)pyrimidin-4(3H)-one; Pyrimidodiazepine; 7,8-Dihydrobiopterin; THF-polyglutamate; 6-Pyruvoyltetrahydropterin; 6-Lactoyl-5,6,7,8-tetrahydropterin; 6-Hydroxymethyl-7,8-dihydropterin diphosphate; 7,8-Dihydroneopterin; 7,8-Dihydroneopterin 3'-triphosphate; Formamidopyrimidine nucleoside triphosphate; 2,5-Diaminopyrimidine nucleoside triphosphate; Molybdopterin; Dihydroneopterin phosphate; Neopterin; 7,8-Dihydromethanopterin; 2,5-Diamino-6-(5'-triphosphoryl-3',4'-trihydroxy-2'-oxopentyl)-amino-4-oxopyrimidine; Biopterin; THF-L-glutamate; 4-Amino-4-deoxychorismate; 4a-Hydroxytetrahydrobiopterin; 7-Cyano-7-carbaguanine; 7-Aminomethyl-7-carbaguanine; Molybdoenzyme molybdenum cofactor; Precursor Z; Tetrahydrosarcinapterin; Adenylated molybdopterin; Guanylyl molybdenum cofactor; 6-Carboxy-5,6,7,8-tetrahydropterin; 7-Carboxy-7-carbaguanine; L-threo-Tetrahydrobiopterin; 4-(beta-D-Ribofuranosyl)aniline 5'-phosphate; N-[(7,8-Dihydropterin-6-yl)methyl]-4-(beta-D-ribofuranosyl)aniline 5'-phosphate; 7,8-Dihydroneopterin 2'-phosphate; 7,8-Dihydroneopterin 2',3'-cyclic phosphate; 5,6,7,8-Tetrahydromonapterin; 7,8-Dihydromonapterin; 7,8-Dihydroxanthopterin; 7,8-Dihydromonapterin 3'-triphosphate; 4-(beta-D-Ribofuranosyl)phenol 5'-phosphate; (8S)-3',8-Cyclo-7,8-dihydroguanosine 5'-triphosphate; Cytidylyl molybdenum cofactor; Thio-molybdenum cofactor; 6-(1'-Hydroxy-2'-oxopropyl)-tetrahydropterin

Modules complete in this genome
  Tetrahydrofolate biosynthesis, GTP => THF (M00126)
  Molybdenum cofactor biosynthesis, GTP => molybdenum cofactor (M00880)
  PreQ1 biosynthesis, GTP => 7-Aminomethyl-7-deazaguanine (M00988)

Related pathways
  Purine metabolism; Benzoate degradation; Phenylalanine, tyrosine and tryptophan biosynthesis; One carbon pool by folate; Methane metabolism
